D-galactonate degradation in Klebsiella michiganensis KCTC 1686

Class: Carbohydrate acid metabolism. Proteins placed by automatic annotation (unreviewed entries).

Sub-pathway: D-glyceraldehyde 3-phosphate and pyruvate from D-galactonate
Step 1 of 3: galactonate dehydratase (EC 4.2.1.6). Genes: dgoD (KOX_06525, A0A0H3H9R3)
  D-galactonate = 2-dehydro-3-deoxy-D-galactonate + H2O [RHEA:18649]
